Organism: Hoyosella subflava DQS3-9A1, genome GCF_000214175.1 (Actinomycetota); 8 of 12 orthologous groups of one pathway present.

- MenF, Isochorismate synthase (COG1169; EC 5.4.4.2): AS9A_RS00675 (WP_013804949.1, 378 aa), AS9A_RS19695 (WP_013808900.1, 369 aa)
  chorismate = isochorismate
- MenD, 2-succinyl-5-enolpyruvyl-6-hydroxy-3-cyclohexene-1-carboxylate synthase (COG1165; EC 2.2.1.9): AS9A_RS01870 (WP_041450788.1, 546 aa)
  isochorismate + 2-oxoglutarate + H(+) = 5-enolpyruvoyl-6-hydroxy-2-succinyl-cyclohex-3-ene-1-carboxylate + CO2
- MenH, 2-succinyl-6-hydroxy-2,4-cyclohexadiene-1-carboxylate synthase (COG0596; EC 4.2.99.20): AS9A_RS00085 (WP_013804828.1, 298 aa), AS9A_RS00820 (WP_013804978.1, 286 aa), AS9A_RS00830 (WP_041451339.1, 281 aa), AS9A_RS00885 (WP_041450764.1, 296 aa), AS9A_RS01325 (WP_013805082.1, 320 aa), AS9A_RS01680 (WP_049793825.1, 244 aa), AS9A_RS01985 (WP_013805214.1, 314 aa), AS9A_RS02135 (WP_013805243.1, 316 aa), AS9A_RS02265 (WP_013805272.1, 270 aa), AS9A_RS02995 (WP_013805417.1, 362 aa), AS9A_RS03035 (WP_041451448.1, 290 aa), AS9A_RS03525 (WP_013805525.1, 263 aa), AS9A_RS03840 (WP_148262393.1, 272 aa), AS9A_RS04380 (WP_013805705.1, 286 aa), AS9A_RS04475 (WP_013805726.1, 288 aa), AS9A_RS04780 (WP_013805788.1, 515 aa), AS9A_RS08205 (WP_148262426.1, 406 aa), AS9A_RS08420 (WP_013806544.1, 338 aa), AS9A_RS09935 (WP_013806850.1, 277 aa), AS9A_RS10005 (WP_013806865.1, 260 aa), AS9A_RS10235 (WP_013806913.1, 272 aa), AS9A_RS10285 (WP_148262583.1, 288 aa), AS9A_RS10680 (WP_013807007.1, 293 aa), AS9A_RS10760 (WP_013807022.1, 270 aa), AS9A_RS11300 (WP_013807139.1, 278 aa), AS9A_RS11465 (WP_013807175.1, 315 aa), AS9A_RS11820 (WP_041451047.1, 290 aa), AS9A_RS11855 (WP_013807258.1, 243 aa), AS9A_RS12065 (WP_013807300.1, 191 aa), AS9A_RS12085 (WP_013807304.1, 261 aa), AS9A_RS12245 (WP_013807336.1, 294 aa), AS9A_RS12275 (WP_041451883.1, 243 aa), AS9A_RS13125 (WP_013807525.1, 269 aa), AS9A_RS13215 (WP_013807543.1, 276 aa), AS9A_RS14150 (WP_041451100.1, 236 aa), AS9A_RS14165 (WP_013807742.1, 519 aa), AS9A_RS14555 (WP_013807820.1, 253 aa), AS9A_RS14580 (WP_013807825.1, 298 aa), AS9A_RS14775 (WP_013807866.1, 265 aa), AS9A_RS15255 (WP_049793744.1, 281 aa), AS9A_RS15795 (WP_049793754.1, 319 aa), AS9A_RS15825 (WP_013808084.1, 264 aa), AS9A_RS16810 (WP_083826580.1, 335 aa), AS9A_RS17600 (WP_049793773.1, 250 aa), AS9A_RS17620 (WP_237707832.1, 312 aa), AS9A_RS17985 (WP_013808540.1, 285 aa), AS9A_RS18795 (WP_013808713.1, 264 aa), AS9A_RS19105 (WP_013808779.1, 272 aa), AS9A_RS19145 (WP_013808787.1, 286 aa), AS9A_RS19160 (WP_041452246.1, 283 aa), AS9A_RS19190 (WP_013808797.1, 282 aa), AS9A_RS19325 (WP_148262509.1, 405 aa), AS9A_RS20230 (WP_013809012.1, 365 aa), AS9A_RS21590 (WP_013809298.1, 294 aa), AS9A_RS21760 (WP_013809331.1, 261 aa)
  5-enolpyruvoyl-6-hydroxy-2-succinyl-cyclohex-3-ene-1-carboxylate = (1R,6R)-6-hydroxy-2-succinyl-cyclohexa-2,4-diene-1-carboxylate + pyruvate
- MenE/FadK, O-succinylbenzoic acid-CoA ligase (COG0318; EC 6.2.1.26): AS9A_RS00525 (WP_013804919.1, 630 aa), AS9A_RS01830 (WP_041450786.1, 382 aa), AS9A_RS03055 (WP_013805429.1, 529 aa), AS9A_RS03745 (WP_013805571.1, 528 aa), AS9A_RS03775 (WP_013805577.1, 514 aa), AS9A_RS03925 (WP_013805607.1, 605 aa), AS9A_RS04515 (WP_013805734.1, 528 aa), AS9A_RS04570 (WP_013805745.1, 534 aa), AS9A_RS04800 (WP_013805792.1, 537 aa), AS9A_RS05025 (WP_013805839.1, 557 aa), AS9A_RS07310 (WP_013806315.1, 993 aa), AS9A_RS09895 (WP_013806840.1, 512 aa), AS9A_RS10615 (WP_013806991.1, 488 aa), AS9A_RS10945 (WP_013807062.1, 514 aa), AS9A_RS11615 (WP_013807207.1, 692 aa), AS9A_RS12465 (WP_013807385.1, 546 aa), AS9A_RS15245 (WP_013807965.1, 497 aa), AS9A_RS15815 (WP_013808082.1, 513 aa), AS9A_RS16125 (WP_013808152.1, 469 aa), AS9A_RS16695 (WP_013808278.1, 544 aa), AS9A_RS18465 (WP_013808642.1, 909 aa), AS9A_RS20640 (WP_083826621.1, 603 aa), AS9A_RS20910 (WP_041452331.1, 540 aa), AS9A_RS21310 (WP_013809238.1, 484 aa), AS9A_RS21490 (WP_041451276.1, 530 aa)
  2-succinylbenzoate + ATP + CoA = 2-succinylbenzoyl-CoA + AMP + diphosphate
- MenB, 1,4-dihydroxy-2-naphthoyl-CoA synthase (COG0447; EC 4.1.3.36): AS9A_RS01850 (WP_013805190.1, 306 aa)
  2-succinylbenzoyl-CoA + H(+) = 1,4-dihydroxy-2-naphthoyl-CoA + H2O
- FadM, 1,4-dihydroxy-2-naphthoyl-CoA hydrolase (COG0824; EC 3.1.2.28): AS9A_RS00065 (WP_013804824.1, 143 aa), AS9A_RS05135 (WP_013805862.1, 137 aa), AS9A_RS05145 (WP_041451538.1, 135 aa)
  1,4-dihydroxy-2-naphthoyl-CoA + H2O = 1,4-dihydroxy-2-naphthoate + CoA + H(+)
- MenA, 1,4-dihydroxy-2-naphthoate polyprenyltransferase (COG1575; EC 2.5.1.74): AS9A_RS01825 (WP_013805185.1, 289 aa)
  an all-trans-polyprenyl diphosphate + 1,4-dihydroxy-2-naphthoate + H(+) = a 2-demethylmenaquinol + CO2 + diphosphate
- Add, 6-amino-6-deoxyfutalosine deaminase (COG1816; EC 3.5.4.40): AS9A_RS18535 (WP_013808657.1, 367 aa)
  6-amino-6-deoxyfutalosine + H2O + H(+) = futalosine + NH4(+)
Not found in this genome: MenC (COG1441), MqnA (COG1427), MtnN (COG0775), MqnD (COG2107)

Pathway or system: Menaquinone biosynthesis.
